XMP biosynthesis via de novo pathway in Crateriforma conspicua

Class: Purine metabolism. Proteins placed by automatic annotation (unreviewed entries).

Sub-pathway: XMP from IMP
Step 1 of 1: IMP dehydrogenase (EC 1.1.1.205). Genes: guaB_1 (Pan14r_18320, A0A5C6FY13)
  IMP + NAD(+) + H2O = XMP + NADH + H(+) [RHEA:11708]
